Polypeptide chain elongation in Chryseobacterium formosense

Class: Protein biosynthesis. Proteins placed by automatic annotation (unreviewed entries).

Other members. Genes: efp (IX39_06945, A0A085Z7G9)
